luteolinidin 5-O-glucoside biosynthesis

Organism: Zea mays CML277
Source: MaizeGDB_E2P2_CML277 E2P2 pathway table (computationally predicted pathway/genome database)

Steps:
1. (2S)-eriodictyol + NADPH + 2 H+ => luteoforol + NADP+ (EC 1.1.1.234; RXN-14422)
   enzyme: flavanone 4-reductase, encoded by Zm00024ab148110, Zm00024ab246450, Zm00024ab251580, Zm00024ab409570, Zm00024ab441950, Zm00024ab441960, Zm00024ab441970
2. luteoforol + dioxygen + 2-oxoglutarate + H+ => luteolinidin + succinate + CO2 + 2 H2O (EC 1.14.20.-; RXN-14423)
   no enzyme is linked to this step in the database
3. UDP-α-D-glucose + luteolinidin => luteolinidin 5-O-glucoside + UDP + 2 H+ (EC 2.4.1.-; RXN-14424)
   no enzyme is linked to this step in the database

Genes (7): Zm00024ab148110, Zm00024ab246450, Zm00024ab251580, Zm00024ab409570, Zm00024ab441950, Zm00024ab441960, Zm00024ab441970

Identifier: PWY-7252
Pathway class: Anthocyanin Biosynthesis
Linked pathways: (2S)-eriodictyol -> luteolin biosynthesis
Expected taxonomic range: Viridiplantae
Expected taxonomic range: Viridiplantae
References: PMID 11402179, 15944692, 16832053, 12667486, 20458497

Summary (from the reference record of this pathway):
Anthocyanins can be divided in two groups, the common 3-hydroxyanthocyanins which bear a hydroxyl group at the 3-position of the C-ring and the rare 3-deoxyanthocyanidins which are lacking this hydroxyl group. 3-Deoxyanthocyanidins are found mostly in mosses and ferns and have been reported in higher plants especially in the New World angiosperm families Gesneriaceae and Bignoniaceae and some members of the Poaceae such as maize, sorghum and sugarcane. In the highly developed Gesneriaceae species the 3-deoxyanthocyanidins are mostly involved in providing orange-red to scarlet flower colors which have been discussed as attractants for bird pollinators. In addition, they are known to be induced as phytoalexins in response to pathogenic attacks in apple and sorghum [PMID 12667486]. The occurrence of the 3-deoxyanthocyanidins apigeninidin and luteolinidin (this pathway) has been reported from petals of Sinningia cardinalis and silk tissue of maize. Both 3-deoxyanthocyanidins are precursors to the corresponding 5-O-glucosides, i.e. apigeninidin 5-O-glucoside (see apigeninidin 5-O-glucoside biosynthesis) and luteolinidin 5-O-glucoside (this pathway) and the polymerized phlobaphenes in maize [PMID 11402179]. The first committed step of the pathway is the reduction of the respective flavanones forming flavan 4-ols. The structures of the flavan 4-ols have been questioned and a retrodihydrochalcone structure (2,4,4',6-tetrahydroxydihydrochalcone) proposed instead. However, further research is needed to address this question in more detail. Eriodictyol is the flavanone that starts the luteolinidin 5-O-glucoside biosynthesis. The flavanone 4-reductase catalyzing this reaction has been purified and characterized from Sinningia and maize. It could be demonstrated that the enzyme had a dual activity as it also accepted dihydroflavonols, hence acted as dihydroflavonol 4-reductase (DFR)/flavanone 4-reductase (FNR). The formation of 3-deoxyanthocyanins is influenced by the activity of the flavonoid 3-hydroxylase (F3H), an enzyme involved in the formation of 3-hydroxyanthocyanins, which also competes for the available flavanones. Is the F3H inhibited, e.g in prohexadione-calcium treated Malus [PMID 12667486] or naturally absent or suppressed in certain genotypes the flavanone 4-reductase directs the substrate flow towards the 3-deoxyanthocyanin biosynthesis as no flavan-3,4-diols are available for the dihydroflavonol 4-reductase to act on. The specific anthocyanidin synthase activity which converts the flavanones (here luteoforol) to the 3-deoxyanthocyanidins, i.e. luteolinidin has been shown to be expressed in petals of Sinningia but has not yet been purified and characterized. The final step in the pathway is the formation of the 5-O-glucosides which is catalyzed by the 3-deoxyanthocyanin 5-Oglucosyltransferase. This enzyme has been identified and biochemically characterized in petals of Sinningia cardinalis and shown to be very specific for the 3-deoxyanthocyanidins luteolinidin (this pathway) and apigeninidin because it did not accept any other flavonoid substrates (flavonols, flavones, flavanones, 3-hydroxyanthocyanidins) [PMID 20458497]. It has been classified as an UGT88 enzyme, a phylogenetic clade which involves anthocyanidin 5,3-O-glycosyltransferase (see rose anthocyanin biosynthesis I (via cyanidin 5-O-β-D-glucoside)) [PMID 15944692] and chalcone 4'-O-glucosyltransferase (see aurone biosynthesis) [PMID 16832053].
